Pathway: Inositol phosphate metabolism - Cellulosimicrobium sp. TH-20
KEGG pathway cet00562
Organism: Cellulosimicrobium sp. TH-20 (Prokaryotes > Bacteria > Actinomycetota > Cellulosimicrobium)
Derived from the reference map by orthology, which does not show that the pathway is active here.
Class: Metabolism > Carbohydrate metabolism

Reactions:
  1D-myo-Inositol 3-phosphate => myo-Inositol. 1D-myo-Inositol 3-phosphate + H2O <=> myo-Inositol + Orthophosphate (R01187, EC 3.1.3.25). Catalysed by myo-inositol-1(or 4)-monophosphatase: B8281_13975.
  Inositol 1-phosphate => myo-Inositol. Inositol 1-phosphate + H2O <=> myo-Inositol + Orthophosphate (R01185, EC 3.1.3.25). Catalysed by myo-inositol-1(or 4)-monophosphatase: B8281_13975.
  myo-Inositol <=> 2,4,6/3,5-Pentahydroxycyclohexanone. myo-Inositol + NAD+ <=> 2,4,6/3,5-Pentahydroxycyclohexanone + NADH + H+ (R01183, EC 1.1.1.18). Catalysed by myo-inositol 2-dehydrogenase / D-chiro-inositol 1-dehydrogenase: B8281_03245, B8281_03250.
  Glycerone phosphate => D-Glyceraldehyde 3-phosphate. D-Glyceraldehyde 3-phosphate <=> Glycerone phosphate (R01015, EC 5.3.1.1). Catalysed by triosephosphate isomerase (TIM): B8281_12570.
  1D-myo-Inositol 3-phosphate => 1-Phosphatidyl-1D-myo-inositol 3-phosphate. 1D-myo-Inositol 3-phosphate + CDP-diacylglycerol <=> 1-Phosphatidyl-1D-myo-inositol 3-phosphate + CMP (R13328, EC 2.7.8.-). Catalysed by phosphatidylinositol phosphate synthase: B8281_13670.
  myo-Inositol 4-phosphate => myo-Inositol. myo-Inositol 4-phosphate + H2O <=> myo-Inositol + Orthophosphate (R01186, EC 3.1.3.25). Catalysed by myo-inositol-1(or 4)-monophosphatase: B8281_13975.
  D-Glucose 6-phosphate <=> 1D-myo-Inositol 3-phosphate (R07324, EC 5.5.1.4). Catalysed by myo-inositol-1-phosphate synthase: B8281_03945, B8281_07000.
  1D-chiro-Inositol <=> 1-Keto-D-chiro-inositol. 1D-chiro-Inositol + NAD+ <=> 1-Keto-D-chiro-inositol + NADH + H+ (R09951, EC 1.1.1.369). Catalysed by myo-inositol 2-dehydrogenase / D-chiro-inositol 1-dehydrogenase: B8281_03245, B8281_03250.
